Organism: Beta vulgaris subsp. vulgaris
Source: MapMan bin assignment (MapMan store resource 534)

Genes assigned to this bin (2):
- bv5_117920_htqx
- bv9_218010_wffu

MapMan bin: Chromatin organisation > post-translational histone modification > histone acetylation > HD1-type histone deacetylase family > class-I histone deacetylase activities > SNL-HDA19 histone deacetylase complex > deacetylase component HDA19
Identifier: 12.3.2.3.1.2.1
Parent bin: Chromatin organisation > post-translational histone modification > histone acetylation > HD1-type histone deacetylase family > class-I histone deacetylase activities > SNL-HDA19 histone deacetylase complex
